# Amino acid metabolism > biosynthesis > pyruvate family

Organism: Triticum turgidum
Source: MapMan bin assignment (PLAZA 5.0)

Amino acid metabolism > biosynthesis > pyruvate family > alanine (6):
TRITD1Bv1G040570, TRITD2Av1G053670, TRITD5Bv1G129760, TRITD5Av1G028030, TRITD2Bv1G065220, TRITD1Av1G031790

Amino acid metabolism > biosynthesis > pyruvate family > pyruvate-derived amino acids (26):
TRITD6Av1G020430, TRITD4Av1G026820, TRITD2Bv1G261340, TRITD6Av1G180980, TRITD1Av1G219130, TRITD2Av1G291560, TRITD2Bv1G201800, TRITD1Av1G134920, TRITD4Bv1G029580, TRITD7Av1G120520, TRITD5Av1G249970, TRITD5Bv1G084240, TRITD6Bv1G030870, TRITD3Bv1G001000, TRITD6Bv1G129790, TRITD5Av1G100200, TRITD4Av1G173980, TRITD6Bv1G021150, TRITD2Bv1G060150, TRITD4Bv1G199590, TRITD1Bv1G129010, TRITD1Bv1G217370, TRITD2Av1G240730, TRITD7Bv1G098890, TRITD4Bv1G142950,
TRITD6Bv1G170570

Identifier: 4.1.3
Parent bin: Amino acid metabolism > biosynthesis
Child terms with annotated genes: Amino acid metabolism > biosynthesis > pyruvate family > alanine (6); Amino acid metabolism > biosynthesis > pyruvate family > pyruvate-derived amino acids (26)
